A KEGG organism pathway
Organism: Cupriavidus basilensis (Prokaryotes > Bacteria > Betaproteobacteria > Cupriavidus)
The steps and any description are KEGG's general ones. This genome's genes are matched to them by orthology.

Interactions and regulation (reference wiring, genes placed by orthology)
* Key: -> activation, -| inhibition, => induced expression, =| repressed expression, --- binding, -+- dissociation, ..> indirect effect, -/- lost interaction, ... state change.
* RR42_s0521 [oxa] -| beta-Lactam antibiotics
* beta-Lactam antibiotics -| RR42_m3370 [mrcA] group (RR42_m3370 [mrcA], RR42_m3866 [mrcA], RR42_s0334 [mrcA], RR42_s2830 [mrcA]); RR42_m0108 [mrdA]; RR42_m3686 [ftsI]; the complex of RR42_m3189 [acrB] group (RR42_m3189 [acrB], RR42_m4210 [acrB], RR42_s2248 [acrB], RR42_s2438 [acrB], RR42_m4042 [mexY]) + RR42_m3188 [acrA] group (RR42_m3188 [acrA], RR42_m4209 [acrA], RR42_s2249 [acrA], RR42_s2437 [acrA]) + RR42_m3193 [tolC] group (RR42_m3193 [tolC], RR42_s1925 [tolC], RR42_m0677 [oprM], RR42_m1857 [oprM], RR42_m2577 [oprM], RR42_m2596 [oprM], RR42_m4211 [oprM], RR42_s1152 [oprM], RR42_s2162 [oprM], RR42_s2250 [oprM], RR42_s2439 [oprM], RR42_s3394 [oprM])
* beta-Lactam antibiotics -> RR42_m0238 [ampG] (indirect effect)
* RR42_m0238 [ampG] -> RR42_m2844 [nagZ] (indirect effect)
* RR42_s0522 [penP] -| beta-Lactam antibiotics

Genes
* RR42_m0238: AmpG permease [K08218]
* RR42_m2844: Beta N-acetyl-glucosaminidase [K01207; EC 3.2.1.52]
* RR42_s0522: Beta-lactamase [K17836; EC 3.5.2.6]
* RR42_m4042: RND efflux system, inner membrane transporter CmeB [K18095]
* RR42_m3188: Membrane fusion protein of RND family multidrug efflux pump [K03585]
* RR42_m4209: RND efflux system, membrane fusion protein CmeA [K03585]
* RR42_s2249: putative Co/Zn/Cd efflux system membrane fusion protein [K03585]
* RR42_s2437: Membrane fusion protein of RND family multidrug efflux pump [K03585]
* RR42_m3189: Acriflavin resistance protein [K18138]
* RR42_m4210: RND efflux system, inner membrane transporter CmeB [K18138]
* RR42_s2248: Cobalt-zinc-cadmium resistance protein CzcA [K18138]
* RR42_s2438: RND efflux system, inner membrane transporter CmeB [K18138]
* RR42_m0677: RND efflux system, outer membrane lipoprotein, NodT family [K18139]
* RR42_m1857: Outer membrane component of tripartite multidrug resistance system [K18139]
* RR42_m2577: RND efflux system, outer membrane lipoprotein, NodT [K18139]
* RR42_m2596: Outer membrane component of tripartite multidrug resistance system [K18139]
* RR42_m4211: RND efflux system, outer membrane lipoprotein CmeC [K18139]
* RR42_s1152: RND efflux system, outer membrane lipoprotein CmeC [K18139]
* RR42_s2162: RND efflux system, outer membrane lipoprotein CmeC [K18139]
* RR42_s2250: Heavy metal RND efflux outer membrane protein, CzcC family [K18139]
* RR42_s2439: RND efflux system, outer membrane lipoprotein CmeC [K18139]
* RR42_s3394: RND efflux system, outer membrane lipoprotein CmeC [K18139]
* RR42_m3193: Type I secretion outer membrane protein, TolC precursor [K12340]
* RR42_s1925: Type I secretion system, outer membrane component LapE [K12340]
* RR42_m3370: Multimodular transpeptidase-transglycosylase [K05366; EC 2.4.99.28, 3.4.16.4]
* RR42_m3866: Multimodular transpeptidase-transglycosylase [K05366; EC 2.4.99.28, 3.4.16.4]
* RR42_s0334: Multimodular transpeptidase-transglycosylase [K05366; EC 2.4.99.28, 3.4.16.4]
* RR42_s2830: Multimodular transpeptidase-transglycosylase [K05366; EC 2.4.99.28, 3.4.16.4]
* RR42_m0108: Penicillin-binding protein 2 (PBP-2) [K05515; EC 3.4.16.4]
* RR42_m3686: Cell division protein FtsI [Peptidoglycan synthetase] [K03587; EC 3.4.16.4]
* RR42_s0521: Beta-lactamase class D [K17838; EC 3.5.2.6]

This pathway is beta-Lactam resistance - Cupriavidus basilensis.
KEGG pathway cbw01501
Class: Human Diseases > Drug resistance: antimicrobial

The beta-lactam antibiotics are the most widely used group of antibiotics, which exert their effect by interfering with the structural crosslinking of peptidoglycans in bacterial cell walls. Over the past decades, a rapid increase in the number of beta-lactam-resistant clinical isolates is observed. Bacterial resistance to beta-lactam antibiotics can be achieved by any of the following strategies: producing inactivating enzymes called beta-lactamases, altering the beta-lactam targets of penicillin-binding proteins (PBPs), reducing transport of beta-lactams into the periplasmic space via changes in porins, and using the mechanisms for exclusion of beta-lactams by way of efflux pumps. Resistance may result from intrinsic properties of organisms, through gene mutations, and through plasmid- and transposon-specified genes.
